Proteasomal Pup-dependent pathway in Brevibacterium linens

Class: Protein degradation. Proteins placed by automatic annotation (unreviewed entries).

Other members. Genes: pafA (AE0388_1002, A0A0B9A3W4), pup (AE0388_0999, A0A0B9ARK7)
